Organism: Musa acuminata
Source: MapMan bin assignment (PLAZA 5.0)

Genes assigned to this bin (2):
- Ma05_g20260
- Ma11_g21780

MapMan bin: Protein modification > phosphorylation > CMGC protein kinase superfamily > CDK protein kinase families > protein kinase (CDKE/CDK8)
Identifier: 18.4.3.1.5
Parent bin: Protein modification > phosphorylation > CMGC protein kinase superfamily > CDK protein kinase families
